# Lipoic acid metabolism - Haliotis rufescens (red abalone)
KEGG pathway hrf00785
Organism: Haliotis rufescens (red abalone) (Eukaryotes > Animals > other Protostomes > Mollusks)
The steps and any description are KEGG's general ones. This genome's genes are matched to them by orthology.
Class: Metabolism > Metabolism of cofactors and vitamins

[Pyruvate oxidation, pyruvate => acetyl-CoA (module M00307, complete in this genome)]
(1) Pyruvate + Thiamin diphosphate => 2-(alpha-Hydroxyethyl)thiamine diphosphate. Pyruvate + Thiamin diphosphate <=> 2-(alpha-Hydroxyethyl)thiamine diphosphate + CO2 (R00014, EC 1.2.4.1). Catalysed by pyruvate dehydrogenase E1 component subunit alpha: 124147352; pyruvate dehydrogenase E1 component subunit beta: 124120976.
(2) 2-(alpha-Hydroxyethyl)thiamine diphosphate + Enzyme N6-(lipoyl)lysine <=> [Dihydrolipoyllysine-residue acetyltransferase] S-acetyldihydrolipoyllysine + Thiamin diphosphate (R03270, EC 1.2.4.1). Catalysed by pyruvate dehydrogenase E1 component subunit alpha: 124147352; pyruvate dehydrogenase E1 component subunit beta: 124120976.
(3) [Dihydrolipoyllysine-residue acetyltransferase] S-acetyldihydrolipoyllysine => Acetyl-CoA + Enzyme N6-(dihydrolipoyl)lysine. Acetyl-CoA + Enzyme N6-(dihydrolipoyl)lysine <=> CoA + [Dihydrolipoyllysine-residue acetyltransferase] S-acetyldihydrolipoyllysine (R02569, EC 2.3.1.12). Catalysed by pyruvate dehydrogenase E2 component (dihydrolipoyllysine-residue acetyltransferase): 124147869.
Alternative to steps 1-3: Pyruvate => Acetyl-CoA. Pyruvate + CoA + NAD+ <=> Acetyl-CoA + CO2 + NADH + H+ (R00209, EC 1.2.1.104). Catalysed by pyruvate dehydrogenase E1 component subunit alpha: 124147352; pyruvate dehydrogenase E1 component subunit beta: 124120976; dihydrolipoyl dehydrogenase: 124135489; pyruvate dehydrogenase E2 component (dihydrolipoyllysine-residue acetyltransferase): 124147869.
(4) Enzyme N6-(dihydrolipoyl)lysine <=> Enzyme N6-(lipoyl)lysine. Enzyme N6-(dihydrolipoyl)lysine + NAD+ <=> Enzyme N6-(lipoyl)lysine + NADH + H+ (R07618, EC 1.8.1.4). Catalysed by dihydrolipoyl dehydrogenase: 124135489.

[Glycine cleavage system (module M00621, complete in this genome)]
(1) Glycine + Lipoylprotein <=> [Protein]-S8-aminomethyldihydrolipoyllysine + CO2 (R03425, EC 1.4.4.2). Catalysed by glycine cleavage system P protein (glycine dehydrogenase): 124119880.
(2) [Protein]-S8-aminomethyldihydrolipoyllysine + Tetrahydrofolate <=> Dihydrolipoylprotein + 5,10-Methylenetetrahydrofolate + Ammonia (R04125, EC 2.1.2.10). Catalysed by glycine cleavage system T protein (aminomethyltransferase): 124120665.
(3) Dihydrolipoylprotein <=> Lipoylprotein. Dihydrolipoylprotein + NAD+ <=> Lipoylprotein + NADH + H+ (R03815, EC 1.8.1.4). Catalysed by dihydrolipoyl dehydrogenase: 124135489.
(4) From the substrate of step 2: Glycine + Tetrahydrofolate => Ammonia + 5,10-Methylenetetrahydrofolate. Glycine + Tetrahydrofolate + NAD+ <=> 5,10-Methylenetetrahydrofolate + Ammonia + CO2 + NADH + H+ (R01221, EC 1.4.1.27). Catalysed by glycine cleavage system P protein (glycine dehydrogenase): 124119880; dihydrolipoyl dehydrogenase: 124135489; glycine cleavage system T protein (aminomethyltransferase): 124120665; glycine cleavage system H protein: 124132448.

[Lipoic acid biosynthesis, animals and bacteria, octanoyl-ACP => dihydrolipoyl-H => dihydrolipoyl-E2 (module M00883, complete in this genome)]
(1) Octanoyl-[acp] => [Glycine cleavage system H]-N6-octanoyl-L-lysine. Octanoyl-[acp] + Glycine cleavage system H <=> [Glycine cleavage system H]-N6-octanoyl-L-lysine + Acyl-carrier protein (R12428, EC 2.3.1.181). Catalysed by lipoyl(octanoyl) transferase 2: 124144036.
(2) [Glycine cleavage system H]-N6-octanoyl-L-lysine => Dihydrolipoylprotein. [Glycine cleavage system H]-N6-octanoyl-L-lysine + [Fe-S] cluster scaffold protein carrying a [4Fe-4S]2+ cluster + 2 S-Adenosyl-L-methionine + 2 Reduced [2Fe-2S] ferredoxin + 8 H+ <=> Dihydrolipoylprotein + [Fe-S] cluster scaffold protein + 2 Hydrogen sulfide + 4 Fe2+ + 2 L-Methionine + 2 5'-Deoxyadenosine + 2 Oxidized [2Fe-2S] ferredoxin (R12424, EC 2.8.1.8). Catalysed by lipoyl synthase: 124113457.
(3) Dihydrolipoylprotein => Enzyme N6-(dihydrolipoyl)lysine. Dihydrolipoylprotein + Lipoyl-carrier protein E2 <=> Glycine cleavage system H + Enzyme N6-(dihydrolipoyl)lysine (R12432, EC 2.3.1.204). Catalysed by lipoyltransferase 1: 124131586.

[Lipoic acid biosynthesis, plants and bacteria, octanoyl-ACP => dihydrolipoyl-E2/H (module M00881, partly present)]
(1) Octanoyl-[acp] => [Lipoyl-carrier protein E2]-N6-octanoyl-L-lysine. Octanoyl-[acp] + Lipoyl-carrier protein E2 <=> [Lipoyl-carrier protein E2]-N6-octanoyl-L-lysine + Acyl-carrier protein (R12427, EC 2.3.1.181). Catalysed by lipoyltransferase 1: 124131586.
(2) [Lipoyl-carrier protein E2]-N6-octanoyl-L-lysine => Enzyme N6-(dihydrolipoyl)lysine. [Lipoyl-carrier protein E2]-N6-octanoyl-L-lysine + [Fe-S] cluster scaffold protein carrying a [4Fe-4S]2+ cluster + 2 S-Adenosyl-L-methionine + 2 Reduced [2Fe-2S] ferredoxin + 8 H+ <=> Enzyme N6-(dihydrolipoyl)lysine + [Fe-S] cluster scaffold protein + 2 Hydrogen sulfide + 4 Fe2+ + 2 L-Methionine + 2 5'-Deoxyadenosine + 2 Oxidized [2Fe-2S] ferredoxin (R12423, EC 2.8.1.8). Catalysed by lipoyl synthase: 124113457.
(3) From the substrate of step 1: Octanoyl-[acp] => [Glycine cleavage system H]-N6-octanoyl-L-lysine. Reaction R12428 (124144036), as in step 1 of module M00883.
(4) [Glycine cleavage system H]-N6-octanoyl-L-lysine => Dihydrolipoylprotein. Reaction R12424 (124113457), as in step 2 of module M00883.

[Further reactions]
Links Enzyme N6-(dihydrolipoyl)lysine + 2-Methylpropanoyl-CoA and [Dihydrolipoyllysine-residue (2-methylpropanoyl)transferase] S-(2-methylpropanoyl)dihydrolipoyllysine. 2-Methylpropanoyl-CoA + Enzyme N6-(dihydrolipoyl)lysine <=> CoA + [Dihydrolipoyllysine-residue (2-methylpropanoyl)transferase] S-(2-methylpropanoyl)dihydrolipoyllysine (R02662, EC 2.3.1.168). Catalysed by 2-oxoisovalerate dehydrogenase E2 component (dihydrolipoyl transacylase): 124134599.
Links Enzyme N6-(dihydrolipoyl)lysine + (S)-2-Methylbutanoyl-CoA and [Dihydrolipoyllysine-residue (2-methylpropanoyl)transferase] S-(2-methylbutanoyl)dihydrolipoyllysine. (S)-2-Methylbutanoyl-CoA + Enzyme N6-(dihydrolipoyl)lysine <=> CoA + [Dihydrolipoyllysine-residue (2-methylpropanoyl)transferase] S-(2-methylbutanoyl)dihydrolipoyllysine (R03174, EC 2.3.1.168). Catalysed by 2-oxoisovalerate dehydrogenase E2 component (dihydrolipoyl transacylase): 124134599.
Links Enzyme N6-(dihydrolipoyl)lysine + 3-Methylbutanoyl-CoA and [Dihydrolipoyllysine-residue (2-methylpropanoyl)transferase] S-(3-methylbutanoyl)dihydrolipoyllysine. 3-Methylbutanoyl-CoA + Enzyme N6-(dihydrolipoyl)lysine <=> CoA + [Dihydrolipoyllysine-residue (2-methylpropanoyl)transferase] S-(3-methylbutanoyl)dihydrolipoyllysine (R04097, EC 2.3.1.168). Catalysed by 2-oxoisovalerate dehydrogenase E2 component (dihydrolipoyl transacylase): 124134599.
2-Oxoglutarate + Thiamin diphosphate => 3-Carboxy-1-hydroxypropyl-ThPP. 2-Oxoglutarate + Thiamin diphosphate <=> 3-Carboxy-1-hydroxypropyl-ThPP + CO2 (R00621, EC 1.2.4.2). Catalysed by 2-oxoglutarate dehydrogenase E1 component: 124117939.
3-Carboxy-1-hydroxypropyl-ThPP + Enzyme N6-(lipoyl)lysine <=> [Dihydrolipoyllysine-residue succinyltransferase] S-succinyldihydrolipoyllysine + Thiamin diphosphate (R03316, EC 1.2.4.2). Catalysed by 2-oxoglutarate dehydrogenase E1 component: 124117939.
Links Thiamin diphosphate + 3-Methyl-2-oxobutanoic acid and 2-Methyl-1-hydroxypropyl-ThPP. 3-Methyl-2-oxobutanoic acid + Thiamin diphosphate <=> 2-Methyl-1-hydroxypropyl-ThPP + CO2 (R07599, EC 1.2.4.4). Catalysed by 2-oxoisovalerate dehydrogenase E1 component subunit alpha: 124144679; 2-oxoisovalerate dehydrogenase E1 component subunit beta: 124115302.
Links 2-Methyl-1-hydroxypropyl-ThPP + Enzyme N6-(lipoyl)lysine and Thiamin diphosphate + [Dihydrolipoyllysine-residue (2-methylpropanoyl)transferase] S-(2-methylpropanoyl)dihydrolipoyllysine. 2-Methyl-1-hydroxypropyl-ThPP + Enzyme N6-(lipoyl)lysine <=> [Dihydrolipoyllysine-residue (2-methylpropanoyl)transferase] S-(2-methylpropanoyl)dihydrolipoyllysine + Thiamin diphosphate (R07600, EC 1.2.4.4). Catalysed by 2-oxoisovalerate dehydrogenase E1 component subunit alpha: 124144679; 2-oxoisovalerate dehydrogenase E1 component subunit beta: 124115302.
Links Thiamin diphosphate + 4-Methyl-2-oxopentanoate and 3-Methyl-1-hydroxybutyl-ThPP. 4-Methyl-2-oxopentanoate + Thiamin diphosphate <=> 3-Methyl-1-hydroxybutyl-ThPP + CO2 (R07601, EC 1.2.4.4). Catalysed by 2-oxoisovalerate dehydrogenase E1 component subunit alpha: 124144679; 2-oxoisovalerate dehydrogenase E1 component subunit beta: 124115302.
Links 3-Methyl-1-hydroxybutyl-ThPP + Enzyme N6-(lipoyl)lysine and Thiamin diphosphate + [Dihydrolipoyllysine-residue (2-methylpropanoyl)transferase] S-(3-methylbutanoyl)dihydrolipoyllysine. 3-Methyl-1-hydroxybutyl-ThPP + Enzyme N6-(lipoyl)lysine <=> [Dihydrolipoyllysine-residue (2-methylpropanoyl)transferase] S-(3-methylbutanoyl)dihydrolipoyllysine + Thiamin diphosphate (R07602, EC 1.2.4.4). Catalysed by 2-oxoisovalerate dehydrogenase E1 component subunit alpha: 124144679; 2-oxoisovalerate dehydrogenase E1 component subunit beta: 124115302.
Links Thiamin diphosphate + (S)-3-Methyl-2-oxopentanoic acid and 2-Methyl-1-hydroxybutyl-ThPP. (S)-3-Methyl-2-oxopentanoic acid + Thiamin diphosphate <=> 2-Methyl-1-hydroxybutyl-ThPP + CO2 (R07603, EC 1.2.4.4). Catalysed by 2-oxoisovalerate dehydrogenase E1 component subunit alpha: 124144679; 2-oxoisovalerate dehydrogenase E1 component subunit beta: 124115302.
Links 2-Methyl-1-hydroxybutyl-ThPP + Enzyme N6-(lipoyl)lysine and Thiamin diphosphate + [Dihydrolipoyllysine-residue (2-methylpropanoyl)transferase] S-(2-methylbutanoyl)dihydrolipoyllysine. 2-Methyl-1-hydroxybutyl-ThPP + Enzyme N6-(lipoyl)lysine <=> [Dihydrolipoyllysine-residue (2-methylpropanoyl)transferase] S-(2-methylbutanoyl)dihydrolipoyllysine + Thiamin diphosphate (R07604, EC 1.2.4.4). Catalysed by 2-oxoisovalerate dehydrogenase E1 component subunit alpha: 124144679; 2-oxoisovalerate dehydrogenase E1 component subunit beta: 124115302.
Thiamin diphosphate + 2-Oxoadipate => 4-Carboxy-1-hydroxybutyryl-ThPP. 2-Oxoadipate + Thiamin diphosphate <=> 4-Carboxy-1-hydroxybutyryl-ThPP + CO2 (R13166, EC 1.2.4.-). Catalysed by 2-oxoadipate dehydrogenase E1 component: 124132339.
4-Carboxy-1-hydroxybutyryl-ThPP + Enzyme N6-(lipoyl)lysine <=> [Dihydrolipoyllysine-residue succinyltransferase] S-glutaryldihydrolipoyllysine + Thiamin diphosphate (R13167, EC 1.2.4.-). Catalysed by 2-oxoadipate dehydrogenase E1 component: 124132339.
[Dihydrolipoyllysine-residue succinyltransferase] S-glutaryldihydrolipoyllysine => Enzyme N6-(dihydrolipoyl)lysine + Glutaryl-CoA. Glutaryl-CoA + Enzyme N6-(dihydrolipoyl)lysine <=> CoA + [Dihydrolipoyllysine-residue succinyltransferase] S-glutaryldihydrolipoyllysine (R02571, EC 2.3.1.61). Catalysed by 2-oxoglutarate dehydrogenase E2 component (dihydrolipoamide succinyltransferase): 124140680.
[Dihydrolipoyllysine-residue succinyltransferase] S-succinyldihydrolipoyllysine => Succinyl-CoA + Enzyme N6-(dihydrolipoyl)lysine. Succinyl-CoA + Enzyme N6-(dihydrolipoyl)lysine <=> CoA + [Dihydrolipoyllysine-residue succinyltransferase] S-succinyldihydrolipoyllysine (R02570, EC 2.3.1.61). Catalysed by 2-oxoglutarate dehydrogenase E2 component (dihydrolipoamide succinyltransferase): 124140680.
Lipoyl-AMP => Enzyme N6-(lipoyl)lysine. Lipoyl-AMP + Lipoyl-carrier protein E2 <=> Enzyme N6-(lipoyl)lysine + AMP (R12450). Catalysed by lipoyltransferase 1: 124131586.

[Modules complete in this genome]
Glycine cleavage system (M00621)
Pyruvate oxidation, pyruvate => acetyl-CoA (M00307)
Lipoic acid biosynthesis, eukaryotes, octanoyl-ACP => dihydrolipoyl-H (M00882)
Lipoic acid biosynthesis, animals and bacteria, octanoyl-ACP => dihydrolipoyl-H => dihydrolipoyl-E2 (M00883)
